Target: Agap1
Organism: Mus musculus (translated from human by orthology)
Evidence: text mining, prediction, high-throughput screens or automatic expansion of pathway diagrams; not curated as such by hand
Identifier: Q8BXK8
Protein name: Arf-GAP with GTPase, ANK repeat and PH domain-containing protein 1

Text-mined or predicted regulation:
- Ar (Androgen receptor) regulates transcription of Agap1 [HTRIdb, ReMap, DoRothEA confidence D; PMID 20610535]
- Transcription factors without a cited paper, each regulates transcription of Agap1: Ahr, Arnt, Ascl1, Atf3, Bach1, Bmal1, Cdx2, Cebpb, Clock, Creb1, E2f6, Erg, Esrra, Fosl1, Fosl2, Foxa2, Foxj2, Foxk2, Foxp2, Gabpa, Gata6, Grhl2, Hhex, Hif1a, Hmgn3, Hoxa9, Hoxb13, Hsf1, Ikzf1, Irf4, Jun, Jund, Kdm5b, Klf4, Klf5, Klf6, Klf9, Mafb, Maff, Mafg, Mafk, Max, Mbd1, Mbd2, Meis2, Mnt, Mxi1, Myc, Mycn, Myod1, Nanog, Ncoa2, Nfe2, Nme2, Nr1h2, Nr2f1, Nr2f2, Nr2f6, Nr3c1, Pax8, Pbx2, Pdx1, Pgr, Pknox1, Pou4f2, Pou5f1, Prox1, Relb, Runx2, Setdb1, Six2, Smad3, Snai2, Sox11, Sp1, Tal1, Tcf12, Tcf7l2, Tead4, Tfap4, Tp63, Tp73, Twist1, Usf1, Zc3h8, Zhx2, Znf143, Znf750 [ReMap, DoRothEA confidence D]; Cebpa, Egr1, Ets1, Stat1 [PAZAR, DoRothEA confidence D]; Ctcf, Esr1, Fos, Foxa1, Foxp1, Gata2, Gata3, Hnf4a, Mitf, Prdm14, Sox2, Tfap2c, Tp53, Znf263 [PAZAR, ReMap, DoRothEA confidence B]; E2f1 [ENCODE-proximal]; Yy1 [ARACNe-GTEx, ReMap, DoRothEA confidence C]